Organism: Amycolatopsis rhizosphaerae. Proteins placed by automatic annotation (unreviewed entries).

Sub-pathway: FAD from FMN
Step 1 of 1: FAD synthase (EC 2.7.7.2); riboflavin kinase (EC 2.7.1.26). Genes: FNH05_17135 (A0A558CKJ0)
  FMN + ATP + H(+) = FAD + diphosphate [RHEA:17237]
  riboflavin + ATP = FMN + ADP + H(+) [RHEA:14357]

Pathway: FAD biosynthesis (cofactor biosynthesis) in Amycolatopsis rhizosphaerae.
